Organism: Saccharum spontaneum
Source: MapMan bin assignment (PLAZA 5.0)

Genes assigned to this bin (9):
Sspon.01G0040050-3D, Sspon.01G0025840-2B, Sspon.03G0024310-3C, Sspon.01G0040050-1B, Sspon.01G0061080-1D, Sspon.03G0024310-2B, Sspon.03G0024310-1A, Sspon.01G0040050-2C, Sspon.01G0025840-1A

MapMan bin: Phytohormone action > ethylene > perception and signal transduction > signal transducer (EIN2)
Identifier: 11.5.2.6
Parent bin: Phytohormone action > ethylene > perception and signal transduction
